L-leucine biosynthesis in Secundilactobacillus silagei JCM 19001

Class: Amino-acid biosynthesis. Proteins placed by automatic annotation (unreviewed entries).

Sub-pathway: L-leucine from 3-methyl-2-oxobutanoate
Step 2 of 4: 3-isopropylmalate dehydratase (EC 4.2.1.33). Genes: leuC (IWT126_00822, A0A1Z5IGA3), leuD (IWT126_00821, A0A1Z5IGH7)
  (2R,3S)-3-isopropylmalate = (2S)-2-isopropylmalate [RHEA:32287]
Step 4 of 4: branched-chain-amino-acid transaminase (EC 2.6.1.42). Genes: ilvE (IWT126_01050, A0A1Z5IGY1)
  L-leucine + 2-oxoglutarate = 4-methyl-2-oxopentanoate + L-glutamate [RHEA:18321]
  L-valine + 2-oxoglutarate = 3-methyl-2-oxobutanoate + L-glutamate [RHEA:24813]
  L-isoleucine + 2-oxoglutarate = (S)-3-methyl-2-oxopentanoate + L-glutamate [RHEA:24801]
